L-valine degradation in Sphingomonas chungangi

Class: Amino-acid degradation. Proteins placed by automatic annotation (unreviewed entries).

Member: 3-hydroxyisobutyrate dehydrogenase (EC 1.1.1.31). Genes: mmsB (HZF05_14640, A0A838L972)
  3-hydroxy-2-methylpropanoate + NAD(+) = 2-methyl-3-oxopropanoate + NADH + H(+) [RHEA:17681]
